One subsystem of EMBL GEMs Castellaniella defragrans 65Phen, a genome-scale metabolic model of Castellaniella defragrans 65Phen: 27 reactions and 7 genes.
The model file names no subsystems; reactions are grouped by the subsystem or pathway that their identifiers have in BiGG, VMH, KEGG or MetaCyc, so a group may be only a fragment of its pathway.

reaction | equation | compartment | EC | gene rule | PMID
Ketogluconate transport via diffusion  extracellular to periplasm | 2-Dehydro-D-gluconate [extracellular space] <-> 2-Dehydro-D-gluconate [periplasm] | several | - | - | -
3,4DHBZt2 | 3,4-Dihydroxybenzoate [extracellular space] <-> 3,4-Dihydroxybenzoate [periplasm] | several | - | - | -
DHCINM transport via diffusion  extracellular to periplasm | 3,4-Dihydroxy-trans-cinnamate [extracellular space] <-> 3,4-Dihydroxy-trans-cinnamate [periplasm] | several | - | - | -
3-methylbutanoic acid transport via diffusion (extracellular to periplasm) | 3-Methylbutanoic acid [extracellular space] <-> 3-Methylbutanoic acid [periplasm] | several | - | WP_043685119.1 or WP_052355762.1 | -
4-hydroxybenzaldehyde transport via diffusion (extracellular to periplasm) | 4-Hydroxybenzaldehyde [extracellular space] <-> 4-Hydroxybenzaldehyde [periplasm] | several | - | WP_043685119.1 or WP_052355762.1 | -
4-Hydroxybenzoate transport (extracellular) | 4-Hydroxybenzoate [extracellular space] <-> 4-Hydroxybenzoate [periplasm] | several | - | WP_043685119.1 or WP_052355762.1 | -
Arsenate transporter (extracellular to periplasm) | Arsenate [extracellular space] <-> Arsenate [periplasm] | several | - | WP_043685119.1 or WP_052355762.1 | -
Benzoate transport via diffusion (extracellular to periplasm) | Benzoate [extracellular space] <-> Benzoate [periplasm] | several | - | WP_043685119.1 or WP_052355762.1 | -
Cromate transport via diffusion (extracellular to periplasm) | Chromate [extracellular space] <-> Chromate [periplasm] | several | - | WP_043685119.1 or WP_052355762.1 | -
Fatty acid (dodecanoate) transport via facilitated irreversible diffusion (extracellular to periplasm) | Dodecanoate (n-C12:0) [extracellular space] -> Dodecanoate (n-C12:0) [periplasm] | several | - | WP_043678972.1 | -
Ferulate transport via diffusion  extracellular to periplasm | Ferulate [extracellular space] <-> Ferulate [periplasm] | several | - | - | -
Guanine transport via diffusion (extracellular to periplasm) | Guanine [extracellular space] <-> Guanine [periplasm] | several | - | WP_043685119.1 or WP_052355762.1 | -
Hexadecanoate transport via facilitated irreversible diffusion (extracellular to periplasm) | Hexadecanoate (n-C16:0) [extracellular space] -> Hexadecanoate (n-C16:0) [periplasm] | several | - | WP_043678972.1 | -
Hexadecenoate transport via facilitated irreversible diffusion (extracellular to periplasm) | Hexadecenoate (n-C16:1) [extracellular space] -> Hexadecenoate (n-C16:1) [periplasm] | several | - | WP_043678972.1 | -
KDO(2)-lipid IV A transport via vector (periplasm to extracellular) | KDO(2)-lipid IV(A) [periplasm] -> KDO(2)-lipid IV(A) [extracellular space] | several | - | - | -
L-cysteate transport via ABC system  (extracellular to periplasm) | L-Cysteate [extracellular space] <-> L-Cysteate [periplasm] | several | - | WP_043685119.1 or WP_052355762.1 | -
Octadecanoate transport via facilitated irreversible diffusion (extracellular to periplasm) | Octadecanoate (n-C18:0) [extracellular space] -> Octadecanoate (n-C18:0) [periplasm] | several | - | WP_043678972.1 | -
Octadecenoate (n-C18:1) transport via facilitated irreversible diffusion (extracellular to periplasm) | Octadecenoate (n-C18:1) [extracellular space] -> Octadecenoate (n-C18:1) [periplasm] | several | - | WP_043678972.1 | -
Oxalate:Formate antiporter (extracellular to periplasm) | Oxalate [extracellular space] <-> Oxalate [periplasm] | several | - | WP_043685119.1 or WP_052355762.1 | -
P Xylt1 | P-methyltoluene [extracellular space] <-> P-methyltoluene [periplasm] | several | - | - | -
Toluene  outer membrane porin transport | Toluene [extracellular space] <-> Toluene [periplasm] | several | - | WP_043685119.1 or WP_052355762.1 | -
Tetradecanoate transport via facilitated irreversible diffusion (extracellular to periplasm) | Tetradecanoate (n-C14:0) [extracellular space] -> Tetradecanoate (n-C14:0) [periplasm] | several | - | WP_043678972.1 | -
Tetradecenoate transport via facilitated irreversible diffusion (extracellular to periplasm) | Tetradecenoate (n-C14:1) [extracellular space] -> Tetradecenoate (n-C14:1) [periplasm] | several | - | WP_043678972.1 | -
Novobiocin transport via diffusion (extracellular to periplasm) | Novobiocin [extracellular space] <-> Novobiocin [periplasm] | several | - | none (spontaneous) | -
Novobiocin transport via TolC system | H+ [periplasm] + Novobiocin [periplasm] -> H+ [cytosol] + Novobiocin [extracellular space] | several | - | (WP_033448750.1 and WP_043682210.1 and WP_052355481.1) or (WP_043682210.1 and WP_052355481.1 and WP_052355725.1) | -
Rifampin transport via diffusion (extracellular to periplasm) | Rifampin [extracellular space] <-> Rifampin [periplasm] | several | - | none (spontaneous) | -
Rifampin transport via TolC system | H+ [periplasm] + Rifampin [periplasm] -> H+ [cytosol] + Rifampin [extracellular space] | several | - | (WP_033448750.1 and WP_043682210.1 and WP_052355481.1) or (WP_043682210.1 and WP_052355481.1 and WP_052355725.1) | -

Genes: WP_043685119.1, WP_052355762.1, WP_043678972.1, WP_033448750.1, WP_043682210.1, WP_052355481.1, WP_052355725.1

Subsystem: Transport, Outer Membrane